A KEGG organism pathway
Organism: Erwinia sorbitola (Prokaryotes > Bacteria > Enterobacteria > Erwinia)
Derived from the reference map by orthology, which does not show that the pathway is active here.

[Genes]
- fadD (GN242_11165): long-chain-fatty-acid--CoA ligase FadD [K01897; EC 6.2.1.3]
- nudC (GN242_19720): NAD(+) diphosphatase [K03426; EC 3.6.1.22]
- GN242_08365: NADP-dependent isocitrate dehydrogenase [K00031; EC 1.1.1.42]
- katE (GN242_08965): catalase HPII [K03781; EC 1.11.1.6]
- sodA (GN242_00175): superoxide dismutase [Mn] [K04564; EC 1.15.1.1]

The pathway described above: Peroxisome - Erwinia sorbitola
KEGG pathway erwi04146
Class: Cellular Processes > Transport and catabolism

Peroxisomes are essential organelles that play a key role in redox signalling and lipid homeostasis. They contribute to many crucial metabolic processes such as fatty acid oxidation, biosynthesis of ether lipids and free radical detoxification. The biogenesis of peroxisomes starts with the early peroxins PEX3, PEX16 and PEX19 and proceeds via several steps. The import of membrane proteins into peroxisomes needs PEX19 for recognition, targeting and insertion via docking at PEX3. Matrix proteins in the cytosol are recognized by peroxisomal targeting signals (PTS) and transported to the docking complex at the peroxisomal membrane. Peroxisomes' deficiencies lead to severe and often fatal inherited peroxisomal disorders (PD). PDs are usually classified in two groups. The first group is disorders of peroxisome biogenesis which include Zellweger syndrome, and the second group is single peroxisomal enzyme deficiencies.
